Osmoregulated periplasmic glucan (OPG) biosynthesis in Rhodoblastus sphagnicola

Class: Glycan metabolism. Proteins placed by automatic annotation (unreviewed entries).

Other members. Genes: CCR94_06155 (A0A2S6NCR3), CCR94_03630 (A0A2S6NDS1), CCR94_04020 (A0A2S6NDX8)
